MapMan bin: Protein modification > phosphorylation > CK protein kinase superfamily > protein kinase (CKL)
Species: Lotus japonicus
Database: MapMan bin assignment (MapMan store resource 543)
Identifier: 18.4.4.1
Parent bin: Protein modification > phosphorylation > CK protein kinase superfamily

Genes assigned to this bin (11):
- lotjagi4g1v0447400
- lotjagi3g1v0421100
- lotjagi4g1v0310900
- lotjagi1g1v0403900
- lotjagi5g1v0155300
- lotjagi2g1v0221200
- lotjagi1g1v0175900
- lotjagi6g1v0004500
- lotjagi3g1v0028000
- lotjagi1g1v0707300
- lotjagi5g1v0190200
